# beta-Alanine metabolism - Paenibacillus albicereus
KEGG pathway palr00410
Organism: Paenibacillus albicereus (Prokaryotes > Bacteria > Bacilli > Paenibacillus)
Projected from a reference pathway through KEGG orthologs, so not all of it need apply to this organism.
Class: Metabolism > Metabolism of other amino acids

Reactions:
  beta-Alanine => Pantothenate. ATP + (R)-Pantoate + beta-Alanine <=> AMP + Diphosphate + Pantothenate (R02473, EC 6.3.2.1). Catalysed by pantoate--beta-alanine ligase: HGI30_10300.
  L-Aspartate => beta-Alanine. L-Aspartate <=> beta-Alanine + CO2 (R00489, EC 4.1.1.11). Catalysed by aspartate 1-decarboxylase: HGI30_07155, HGI30_10305.
